Nucleotide Salvage Pathway in Deferrisoma camini S3R1
Subsystem of EMBL GEMs Deferrisoma camini S3R1, a genome-scale metabolic model of Deferrisoma camini S3R1. It holds 95 reactions and 55 genes.
The model file names no subsystems; reactions are grouped by the subsystem or pathway that their identifiers have in BiGG, VMH, KEGG or MetaCyc, so a group may be only a fragment of its pathway.

reaction | equation | compartment | EC | gene rule | PMID
2',3'-cyclic-nucleotide phosphodiesterase (UMP) (periplasm) | 2',3'-Cyclic UMP + H2O => 3'-UMP + H+ | periplasm | 3.1.4.16 | WP_025322675.1 | -
3'-nucleotidase (UMP) (periplasm) | 3'-UMP + H2O => Phosphate + Uridine | periplasm | 3.1.3.6 | WP_025322675.1 | -
2',3'-cyclic-nucleotide phosphodiesterase (CMP) (periplasm) | 2',3'-Cyclic CMP + H2O => 3'-cmp + H+ | periplasm | 3.1.4.16 | WP_025322675.1 | -
3'-nucleotidase (CMP) (periplasm) | 3'-cmp + H2O => Cytidine + Phosphate | periplasm | 3.1.3.6 | WP_025322675.1 | -
2',3'-cyclic-nucleotide phosphodiesterase (AMP) (periplasm) | 2',3'-Cyclic AMP + H2O => 3'-AMP + H+ | periplasm | 3.1.4.16 | WP_025322675.1 | -
3'-nucleotidase (AMP) (periplasm) | 3'-AMP + H2O => Adenosine + Phosphate | periplasm | 3.1.3.6 | WP_025322675.1 | -
2',3'-cyclic-nucleotide phosphodiesterase (GMP) (periplasm) | 2',3'-Cyclic GMP + H2O => 3'-GMP + H+ | periplasm | 3.1.4.16 | WP_025322675.1 | -
3'-nucleotidase (GMP) (periplasm) | 3'-GMP + H2O => Guanosine + Phosphate | periplasm | 3.1.3.6 | WP_025322675.1 | -
Adenylate kinase | AMP + ATP <=> 2 ADP | cytosol | 2.7.4.3 | WP_025324268.1 | -
Adentylate kinase (GTP) | AMP + GTP <=> ADP + GDP | cytosol | 2.7.4.4 | WP_025324268.1 | -
Adenylate cyclase | ATP => CAMP + Diphosphate | cytosol | 4.6.1.1 | WP_025323900.1 or WP_084318632.1 or WP_084318756.1 | -
3',5'-cyclic-nucleotide phosphodiesterase | CAMP + H2O => AMP + H+ | cytosol | 3.1.4.53 | - | -
AMP nucleosidase | AMP + H2O => Adenine + Alpha-D-Ribose 5-phosphate | cytosol | 3.2.2.4 | WP_025323899.1 | -
Adenine deaminase | Adenine + H+ + H2O => Hypoxanthine + Ammonium | cytosol | 3.5.4.2 | WP_025322409.1 | -
Hypoxanthine dehydrogenase | H2O + Hypoxanthine + NAD+ => H+ + NADH + Xanthine | cytosol | 1.17.1.4 | WP_025321364.1 or WP_025323437.1 | -
Purine-nucleoside phosphorylase (Xanthosine) | Phosphate + Xanthosine <=> Alpha-D-Ribose 1-phosphate + Xanthine | cytosol | 2.4.2.1 | WP_084318915.1 | -
Purine-nucleoside phosphorylase (Adenosine) | Adenosine + Phosphate <=> Adenine + Alpha-D-Ribose 1-phosphate | cytosol | 2.4.2.1 | WP_084318915.1 | -
Adenine phosphoribosyltransferase | Adenine + 5-Phospho-alpha-D-ribose 1-diphosphate => AMP + Diphosphate | cytosol | 2.4.2.8 | WP_025323949.1 or WP_051463344.1 | -
Purine-nucleoside phosphorylase (Deoxyadenosine) | Deoxyadenosine + Phosphate <=> 2-Deoxy-D-ribose 1-phosphate + Adenine | cytosol | 2.4.2.1 | WP_084318915.1 | -
Purine-nucleoside phosphorylase (Deoxyguanosine) | Deoxyguanosine + Phosphate <=> 2-Deoxy-D-ribose 1-phosphate + Guanine | cytosol | 2.4.2.4 | WP_084318915.1 | -
Purine-nucleoside phosphorylase (Deoxyinosine) | Deoxyinosine + Phosphate <=> 2-Deoxy-D-ribose 1-phosphate + Hypoxanthine | cytosol | 2.4.2.4 | WP_084318915.1 | -
Hypoxanthine phosphoribosyltransferase (Hypoxanthine) | Hypoxanthine + 5-Phospho-alpha-D-ribose 1-diphosphate => IMP + Diphosphate | cytosol | 2.4.2.8 | WP_051463344.1 | -
Purine-nucleoside phosphorylase (Inosine) | Inosine + Phosphate <=> Hypoxanthine + Alpha-D-Ribose 1-phosphate | cytosol | 2.4.2.15 | WP_084318915.1 | -
Purine-nucleoside phosphorylase (Guanosine) | Guanosine + Phosphate <=> Guanine + Alpha-D-Ribose 1-phosphate | cytosol | 2.4.2.15 | WP_084318915.1 | -
Guanine phosphoribosyltransferase | Guanine + 5-Phospho-alpha-D-ribose 1-diphosphate => GMP + Diphosphate | cytosol | 2.4.2.8 | WP_051463344.1 | -
Guanylate kinase (GMP:ATP) | ATP + GMP <=> ADP + GDP | cytosol | 2.7.4.8 | WP_025322778.1 | -
5'-nucleotidase (GMP) | GMP + H2O => Guanosine + Phosphate | cytosol | 3.1.3.5 | WP_025323997.1 | -
Pyrimidine-nucleoside phosphorylase (uracil) | Phosphate + Uridine <=> Alpha-D-Ribose 1-phosphate + Uracil | cytosol | 2.4.2.3 | - | -
Dihydrouracil dehydrogenase (NAD) | 5,6-dihydrouracil + NAD+ <=> H+ + NADH + Uracil | cytosol | 1.3.1.1 | WP_025322691.1 and WP_084319596.1 | -
Uracil phosphoribosyltransferase | 5-Phospho-alpha-D-ribose 1-diphosphate + Uracil => Diphosphate + UMP | cytosol | 2.4.2.9 | WP_025321340.1 or WP_025321444.1 | -
5'-nucleotidase (UMP) | H2O + UMP => Phosphate + Uridine | cytosol | 3.1.3.5 | WP_025323997.1 or WP_084319287.1 or WP_084319542.1 | -
UMP kinase | ATP + UMP <=> ADP + UDP | cytosol | 2.7.4.4 | WP_025321959.1 | -
Xanthine dehydrogenase | H2O + NAD+ + Xanthine => H+ + NADH + Urate | cytosol | 1.17.1.4 | WP_025321364.1 or WP_025323437.1 | -
Xanthine phosphoribosyltransferase | 5-Phospho-alpha-D-ribose 1-diphosphate + Xanthine => Diphosphate + Xanthosine 5'-phosphate | cytosol | 2.4.2.8 | WP_051463344.1 | -
5'-nucleotidase (XMP) | H2O + Xanthosine 5'-phosphate => Phosphate + Xanthosine | cytosol | 3.1.3.5 | WP_025323997.1 | -
ATP amine hydrolysis (spontaneous) | ATP + H+ + H2O => ITP + Ammonium | cytosol | 3.5.4.18 | none (spontaneous) | -
Adentylate kinase (ITP) | AMP + ITP <=> ADP + IDP | cytosol | - | WP_025324268.1 | -
Nucleoside triphosphate pyrophosphorylase (itp) | H2O + ITP => H+ + IMP + Diphosphate | cytosol | 3.6.1.8 | WP_025322504.1 | -
Cytosine deaminase | Cytosine + H+ + H2O => Ammonium + Uracil | cytosol | 3.5.4.1 | WP_025322031.1 | -
Cytidylate kinase (CMP) | ATP + CMP <=> ADP + CDP | cytosol | 2.7.4.25 | WP_025322641.1 | -
Nucleoside-diphosphate kinase (ATP:CDP) | ATP + CDP <=> ADP + CTP | cytosol | 2.7.4.6 | WP_025324462.1 | -
Nucleoside triphosphate pyrophosphorylase (ctp) | CTP + H2O => CMP + H+ + Diphosphate | cytosol | 3.6.1.8 | WP_025321252.1 or WP_025322504.1 | -
Ribonucleoside triphosphate reductase  CTP | CTP + Reduced thioredoxin => DCTP + H2O + Oxidized thioredoxin | cytosol | 1.17.4.2 | WP_025322351.1 | -
Nucleoside-diphosphate kinase (ATP:dCDP) | ATP + DCDP <=> ADP + DCTP | cytosol | 2.7.4.6 | WP_025324462.1 | -
Nucleoside triphosphate pyrophosphorylase (dctp) | DCTP + H2O => DCMP + H+ + Diphosphate | cytosol | 3.6.1.65 | WP_025321252.1 or WP_025322504.1 | -
Cytidylate kinase (dCMP) | ATP + DCMP <=> ADP + DCDP | cytosol | 2.7.4.25 | WP_025322641.1 | -
5'-nucleotidase (dCMP) | DCMP + H2O => Deoxycytidine + Phosphate | cytosol | 3.1.3.89 | WP_025322464.1 or WP_025323997.1 | -
Pyruvate kinase(4) | CDP + H+ + Phosphoenolpyruvate => CTP + Pyruvate | cytosol | 2.7.1.40 | WP_025323014.1 | -
Ribonucleoside-diphosphate reductase (CDP) | CDP + Reduced thioredoxin => DCDP + H2O + Oxidized thioredoxin | cytosol | 1.17.4.1 | WP_025322354.1 or WP_025322943.1 | -
Diguanylate cyclase | 2 GTP => 2 Diphosphate + Cyclic diguanosine monophosphate | cytosol | - | WP_025321371.1 or WP_025321558.1 or WP_025323040.1 or WP_025323317.1 or WP_025323354.1 or WP_025323599.1 or WP_025323621.1 or WP_025323707.1 or WP_025324301.1 or WP_029734315.1 or WP_084319278.1 | -
GTP diphosphohydrolase | GTP + 2 H2O => GMP + 2 H+ + 2 Phosphate | cytosol | 3.6.1.5 | WP_084319189.1 | -
GTP amine hydrolysis (spontaneous) | GTP + H+ + H2O => Ammonium + XTP | cytosol | - | none (spontaneous) | -
Nucleoside triphosphate pyrophosphorylase (xtp) | H2O + XTP => H+ + Diphosphate + Xanthosine 5'-phosphate | cytosol | 3.6.1.66 | WP_025323840.1 | -
Linear diguanylate phosphodiesterase | H2O + 5-Phosphoguanylyl(3->5)guanosine => 2 GMP + H+ | cytosol | - | - | -
Nucleoside-diphosphate kinase (ATP:GDP) | ATP + GDP <=> ADP + GTP | cytosol | 2.7.4.6 | WP_025324462.1 | -
Nucleoside-diphosphate kinase (ATP:UDP) | ATP + UDP <=> ADP + UTP | cytosol | 2.7.4.6 | WP_025324462.1 | -
Nucleoside triphosphate pyrophosphorylase (utp) | H2O + UTP => H+ + Diphosphate + UMP | cytosol | 3.6.1.8 | WP_025322504.1 | -
Ribonucleoside triphosphate reductase  UTP | Reduced thioredoxin + UTP => DUTP + H2O + Oxidized thioredoxin | cytosol | 1.17.4.2 | WP_025322351.1 | -
Nucleoside-diphosphate kinase (ATP:dUDP) | ATP + DUDP <=> ADP + DUTP | cytosol | 2.7.4.6 | WP_025324462.1 | -
Nicotinate-nucleotide adenylyltransferase | ATP + H+ + Nicotinate D-ribonucleotide <=> Deamino-NAD+ + Diphosphate | cytosol | 2.7.7.18 | WP_025322710.1 or WP_084318616.1 | -
5'-nucleotidase (CMP) | CMP + H2O => Cytidine + Phosphate | cytosol | 3.1.3.91 | WP_025323997.1 or WP_084319542.1 | -
5'-nucleotidase (AMP) | AMP + H2O => Adenosine + Phosphate | cytosol | 3.1.3.5 | WP_025323997.1 | -
Adenosine deaminase | Adenosine + H+ + H2O => Inosine + Ammonium | cytosol | 3.5.4.4 | WP_025324152.1 | -
Adenosine kinase | Adenosine + ATP => ADP + AMP + H+ | cytosol | 2.7.1.74 | WP_025323276.1 or WP_025324268.1 or WP_029733721.1 | -
Nucleoside triphosphate pyrophosphorylase (gtp) | GTP + H2O => GMP + H+ + Diphosphate | cytosol | 3.6.1.8 | WP_025322504.1 or WP_025322686.1 | -
Nucleoside triphosphate pyrophosphorylase (atp) | ATP + H2O => AMP + H+ + Diphosphate | cytosol | 3.6.1.8 | WP_025322504.1 | -
Pyruvate kinase(2) | H+ + Phosphoenolpyruvate + UDP => Pyruvate + UTP | cytosol | 2.7.1.40 | WP_025323014.1 | -
Pyruvate kinase(3) | GDP + H+ + Phosphoenolpyruvate => GTP + Pyruvate | cytosol | 2.7.1.40 | WP_025323014.1 | -
Ribonucleoside-diphosphate reductase (ADP) | ADP + Reduced thioredoxin => DADP + H2O + Oxidized thioredoxin | cytosol | 1.17.4.1 | WP_025322354.1 or WP_025322943.1 | -
Deoxyadenylate kinase | ATP + DAMP <=> ADP + DADP | cytosol | 2.7.4.3 | WP_025324268.1 or WP_084318713.1 | -
Nucleoside-diphosphate kinase (ATP:dADP) | ATP + DADP <=> ADP + DATP | cytosol | 2.7.4.6 | WP_025324462.1 | -
DATP amine hydrolysis (spontaneous) | DATP + H+ + H2O => DITP + Ammonium | cytosol | - | none (spontaneous) | -
Nucleoside triphosphate pyrophosphorylase (ditp) | DITP + H2O => DIMP + H+ + Diphosphate | cytosol | 3.6.1.66 | WP_025322504.1 or WP_025323840.1 | -
5'-nucleotidase (dIMP) | DIMP + H2O => Deoxyinosine + Phosphate | cytosol | - | WP_025322464.1 | -
Nucleoside triphosphate pyrophosphorylase (datp) | DATP + H2O => DAMP + H+ + Diphosphate | cytosol | 3.6.1.19 | WP_025322504.1 | -
5'-nucleotidase (dAMP) | DAMP + H2O => Deoxyadenosine + Phosphate | cytosol | 3.1.3.89 | WP_025322464.1 or WP_025323997.1 | -
Deoxyadenosine deaminase | Deoxyadenosine + H+ + H2O => Deoxyinosine + Ammonium | cytosol | 3.5.4.4 | WP_025324152.1 | -
Ribonucleoside-diphosphate reductase (GDP) | GDP + Reduced thioredoxin => DGDP + H2O + Oxidized thioredoxin | cytosol | 1.17.4.1 | WP_025322354.1 or WP_025322943.1 | -
Deoxyguanylate kinase (dGMP:ATP) | ATP + DGMP <=> ADP + DGDP | cytosol | 2.7.4.8 | WP_025322778.1 | -
Nucleoside-diphosphate kinase (ATP:dGDP) | ATP + DGDP <=> ADP + DGTP | cytosol | 2.7.4.6 | WP_025324462.1 | -
Nucleoside triphosphate pyrophosphorylase (dgtp) | DGTP + H2O => DGMP + H+ + Diphosphate | cytosol | 3.6.1.19 | WP_025322504.1 or WP_025322686.1 | -
5'-nucleotidase (dGMP) | DGMP + H2O => Deoxyguanosine + Phosphate | cytosol | 3.1.3.89 | WP_025322464.1 or WP_025323997.1 | -
Nucleoside triphosphate tripolyhydrolase | DGTP + H2O => Deoxyguanosine + Inorganic triphosphate | cytosol | 3.1.5.1 | WP_025321509.1 | -
Ribonucleoside-diphosphate reductase (UDP) | Reduced thioredoxin + UDP => DUDP + H2O + Oxidized thioredoxin | cytosol | 1.17.4.1 | WP_025322354.1 or WP_025322943.1 | -
Uridylate kinase (dUMP) | ATP + DUMP <=> ADP + DUDP | cytosol | 2.7.4.9 | - | -
Ribonucleoside triphosphate reductase  ATP | ATP + Reduced thioredoxin => DATP + H2O + Oxidized thioredoxin | cytosol | 1.17.4.2 | WP_025322351.1 | -
Ribonucleoside triphosphate reductase  GTP | GTP + Reduced thioredoxin => DGTP + H2O + Oxidized thioredoxin | cytosol | 1.17.4.2 | WP_025322351.1 | -
DTMP kinase | ATP + DTMP <=> ADP + DTDP | cytosol | 2.7.4.9 | WP_025321286.1 | -
Nucleoside-diphosphate kinase (ATP:dTDP) | ATP + DTDP <=> ADP + DTTP | cytosol | 2.7.4.6 | WP_025324462.1 | -
Nucleoside triphosphate pyrophosphorylase (dttp) | DTTP + H2O => DTMP + H+ + Diphosphate | cytosol | 3.6.1.19 | WP_025322504.1 | -
5'-nucleotidase (dTMP) | DTMP + H2O => Phosphate + Thymidine | cytosol | 3.1.3.89 | WP_025322464.1 or WP_025323997.1 or WP_084319287.1 | -
Thymidine kinase (ATP:thymidine) | ATP + Thymidine => ADP + DTMP + H+ | cytosol | 2.7.1.21 | WP_025321638.1 | -
Deoxyuridine kinase (ATP:Deoxyuridine) | ATP + Deoxyuridine => ADP + DUMP + H+ | cytosol | 2.7.1.21 | WP_025321638.1 | -
5'-nucleotidase (dUMP) | DUMP + H2O => Deoxyuridine + Phosphate | cytosol | 3.1.3.89 | WP_025322464.1 or WP_025323997.1 or WP_084319287.1 | -
Thymidylate synthase | DUMP + 5,10-Methylenetetrahydrofolate => 7,8-Dihydrofolate + DTMP | cytosol | 2.1.1.45 | WP_025322705.1 | -